Biotin metabolism - Denitratisoma sp. DHT3
KEGG pathway deni00780
Organism: Denitratisoma sp. DHT3 (Prokaryotes > Bacteria > Betaproteobacteria > Denitratisoma)
Derived from the reference map by orthology, which does not show that the pathway is active here.
Only part of this genome's gene assignments is listed here.
Class: Metabolism > Metabolism of cofactors and vitamins

## Pimeloyl-ACP biosynthesis, BioC-BioH pathway, malonyl-ACP => pimeloyl-ACP (module M00572, complete in this genome)
(1) Malonyl-[acyl-carrier protein] => Malonyl-[acp] methyl ester. Reaction R09543.
(2) Malonyl-[acp] methyl ester => 3-Ketoglutaryl-[acp] methyl ester. Malonyl-[acp] methyl ester + Malonyl-[acyl-carrier protein] <=> 3-Ketoglutaryl-[acp] methyl ester + CO2 + Acyl-carrier protein (R10115, EC 2.3.1.179). Catalysed by 3-oxoacyl-[acyl-carrier-protein] synthase II: fabF (B9N43_03485).
(3) 3-Ketoglutaryl-[acp] methyl ester => 3-Hydroxyglutaryl-[acp] methyl ester. 3-Ketoglutaryl-[acp] methyl ester + NADPH + H+ <=> 3-Hydroxyglutaryl-[acp] methyl ester + NADP+ (R10116, EC 1.1.1.100). Catalysed by 3-oxoacyl-[acyl-carrier protein] reductase: B9N43_04360, B9N43_09160.
(4) 3-Hydroxyglutaryl-[acp] methyl ester => Enoylglutaryl-[acp] methyl ester. 3-Hydroxyglutaryl-[acp] methyl ester <=> Enoylglutaryl-[acp] methyl ester + H2O (R10117, EC 4.2.1.59). Catalysed by 3-hydroxyacyl-[acyl-carrier-protein] dehydratase: fabZ (B9N43_04080).
(5) Enoylglutaryl-[acp] methyl ester => Glutaryl-[acp] methyl ester. Reaction R10118.
(6) Glutaryl-[acp] methyl ester => 3-Ketopimeloyl-[acp] methyl ester. Glutaryl-[acp] methyl ester + Malonyl-[acyl-carrier protein] <=> 3-Ketopimeloyl-[acp] methyl ester + CO2 + Acyl-carrier protein (R10119, EC 2.3.1.179). Catalysed by 3-oxoacyl-[acyl-carrier-protein] synthase II: fabF.
(7) 3-Ketopimeloyl-[acp] methyl ester => 3-Hydroxypimeloyl-[acp] methyl ester. 3-Ketopimeloyl-[acp] methyl ester + NADPH + H+ <=> 3-Hydroxypimeloyl-[acp] methyl ester + NADP+ (R10120, EC 1.1.1.100). Catalysed by 3-oxoacyl-[acyl-carrier protein] reductase: B9N43_04360, B9N43_09160.
(8) 3-Hydroxypimeloyl-[acp] methyl ester => Enoylpimeloyl-[acp] methyl ester. 3-Hydroxypimeloyl-[acp] methyl ester <=> Enoylpimeloyl-[acp] methyl ester + H2O (R10121, EC 4.2.1.59). Catalysed by 3-hydroxyacyl-[acyl-carrier-protein] dehydratase: fabZ.
(9) Enoylpimeloyl-[acp] methyl ester => Pimeloyl-[acyl-carrier protein] methyl ester. Reaction R10122.
(10) Pimeloyl-[acyl-carrier protein] methyl ester => Pimeloyl-[acyl-carrier protein]. Reaction R09725.

## Biotin biosynthesis, pimeloyl-ACP/CoA => biotin (module M00123, complete in this genome)
(1) Pimeloyl-[acyl-carrier protein] => 8-Amino-7-oxononanoate. Pimeloyl-[acyl-carrier protein] + L-Alanine <=> 8-Amino-7-oxononanoate + Acyl-carrier protein + CO2 (R10124, EC 2.3.1.47). Catalysed by 8-amino-7-oxononanoate synthase: bioF (B9N43_03075).
(2) New starting compound: Pimeloyl-CoA => 8-Amino-7-oxononanoate. Pimeloyl-CoA + L-Alanine <=> 8-Amino-7-oxononanoate + CoA + CO2 (R03210, EC 2.3.1.47). Catalysed by 8-amino-7-oxononanoate synthase: bioF.
(3) 8-Amino-7-oxononanoate => 7,8-Diaminononanoate. Reaction R03231.
(4) 7,8-Diaminononanoate => Dethiobiotin. ATP + 7,8-Diaminononanoate + CO2 <=> ADP + Orthophosphate + Dethiobiotin (R03182, EC 6.3.3.3). Catalysed by dethiobiotin synthetase: bioD (B9N43_03090).
(5) Dethiobiotin => Biotin. Dethiobiotin + Sulfur donor + 2 S-Adenosyl-L-methionine + 2 e- + 2 H+ <=> Biotin + 2 L-Methionine + 2 5'-Deoxyadenosine (R01078, EC 2.8.1.6). Catalysed by biotin synthase: bioB (B9N43_10790).

## Further reactions
- 8-Amino-7-(carboxyamino)nonanoate => Dethiobiotin. 8-Amino-7-(carboxyamino)nonanoate + ATP <=> Dethiobiotin + ADP + Orthophosphate (R12934, EC 6.3.3.3). Catalysed by dethiobiotin synthetase: bioD.

## Modules complete in this genome
- Biotin biosynthesis, pimeloyl-ACP/CoA => biotin (M00123)
- Pimeloyl-ACP biosynthesis, BioC-BioH pathway, malonyl-ACP => pimeloyl-ACP (M00572)
